# Multi-process regulation > Programmed Cell Death (PCD) system > LSD-interacting PCD regulatory protein (GILP)

Organism: Pisum sativum
Source: MapMan bin assignment (PLAZA 5.0)

Genes assigned to this bin (1):
- Psat3g208320

Identifier: 27.2.2
Parent bin: Multi-process regulation > Programmed Cell Death (PCD) system
